EMBL GEMs Brevibacterium linens SMQ 1335: Folate Metabolism
Organism: Brevibacterium linens SMQ 1335
11 reactions and 13 genes.
The model file names no subsystems; reactions are grouped by the subsystem or pathway that their identifiers have in BiGG, VMH, KEGG or MetaCyc, so a group may be only a fragment of its pathway.

1. Glycolaldehyde dehydrogenase, EC 1.2.1.21
   Glycolaldehyde + H2O + Nicotinamide adenine dinucleotide => Glycolate + 2 H+ + Nicotinamide adenine dinucleotide - reduced  (cytosol)
   Genes: WP_009883507.1 or WP_069600348.1

2. 2-amino-4-hydroxy-6-hydroxymethyldihydropteridine diphosphokinase
   ATP + 2 Amino 4 hydroxy 6 hydroxymethyl 7 8 dihydropteridine => AMP + H+ + 2 Amino 4 hydroxy 6 hydroxymethyl 7 8 dihydropteridine diphosphate  (cytosol)
   Genes: WP_009884264.1

3. Dihydropteroate synthase, EC 2.5.1.15
   4-Aminobenzoate + 2 Amino 4 hydroxy 6 hydroxymethyl 7 8 dihydropteridine diphosphate => Dihydropteroate + Diphosphate  (cytosol)
   Genes: WP_069599675.1 or WP_081448510.1

4. Formyltetrahydrofolate deformylase, EC 3.5.1.10
   10-Formyltetrahydrofolate + H2O => Formate + H+ + 5,6,7,8-Tetrahydrofolate  (cytosol)
   Genes: WP_069599175.1 or WP_069599785.1

5. Formate-tetrahydrofolate ligase, EC 6.3.4.3
   ATP + Formate + 5,6,7,8-Tetrahydrofolate => 10-Formyltetrahydrofolate + ADP + Phosphate  (cytosol)
   Genes: WP_069600738.1

6. Methenyltetrahydrofolate cyclohydrolase, EC 3.5.4.9
   H2O + 5,10-Methenyltetrahydrofolate <=> 10-Formyltetrahydrofolate + H+  (cytosol)
   Genes: WP_069599787.1 or WP_069600738.1

7. Glycine Cleavage System, EC 2.1.2.10
   Glycine + Nicotinamide adenine dinucleotide + 5,6,7,8-Tetrahydrofolate => CO2 + 5,10-Methylenetetrahydrofolate + Nicotinamide adenine dinucleotide - reduced + Ammonium  (cytosol)
   Genes: WP_009883420.1

8. Methylenetetrahydrofolate dehydrogenase (NADP), EC 1.5.1.5
   5,10-Methylenetetrahydrofolate + Nicotinamide adenine dinucleotide phosphate <=> 5,10-Methenyltetrahydrofolate + Nicotinamide adenine dinucleotide phosphate - reduced  (cytosol)
   Genes: WP_069599787.1

9. Methylenetetrahydrofolate dehydrogenase  NAD, EC 1.5.1.15
   5,10-Methylenetetrahydrofolate + Nicotinamide adenine dinucleotide => 5,10-Methenyltetrahydrofolate + Nicotinamide adenine dinucleotide - reduced  (cytosol)
   Genes: WP_069599787.1

10. 5,10-methylenetetrahydrofolate reductase (NADH), EC 1.5.1.20
   2 H+ + 5,10-Methylenetetrahydrofolate + Nicotinamide adenine dinucleotide - reduced => 5-Methyltetrahydrofolate + Nicotinamide adenine dinucleotide  (cytosol)
   Genes: WP_009884783.1

11. 5 10 methylenetetrahydrofolatereductase  NADPH, EC 1.5.1.20
   2 H+ + 5,10-Methylenetetrahydrofolate + Nicotinamide adenine dinucleotide phosphate - reduced => 5-Methyltetrahydrofolate + Nicotinamide adenine dinucleotide phosphate  (cytosol)
   Genes: WP_069599340.1 or WP_069600665.1